Coenzyme F420 biosynthesis in Virgisporangium ochraceum

Class: Cofactor biosynthesis. Proteins placed by automatic annotation (unreviewed entries).

Member: phosphoenolpyruvate guanylyltransferase (EC 2.7.7.105). Genes: cofC (Voc01_042100, A0A8J3ZW85)
  phosphoenolpyruvate + GTP + H(+) = enolpyruvoyl-2-diphospho-5'-guanosine + diphosphate [RHEA:30519]
